Lipid A biosynthesis in Ewingella americana B6-1

Genome GCF_014233485.1 (Gammaproteobacteria); 9 of 9 orthologous groups present.

- LpxA, Acyl-[acyl carrier protein]--UDP-N-acetylglucosamine O-acyltransferase (COG1043; EC 2.3.1.129): GXP68_RS03635 (WP_034792778.1, 262 aa), GXP68_RS12770 (WP_185688035.1, 262 aa)
- LpxC, UDP-3-O-acyl-N-acetylglucosamine deacetylase (COG0774; EC 3.5.1.108): GXP68_RS17430 (WP_185688570.1, 305 aa)
- LpxD, UDP-3-O-[3-hydroxymyristoyl] glucosamine N-acyltransferase (COG1044; EC 2.3.1.191): GXP68_RS03625 (WP_154147247.1, 340 aa), GXP68_RS11785 (WP_185687896.1, 193 aa)
- LpxB, Lipid A disaccharide synthetase (COG0763; EC 2.4.1.182): GXP68_RS03640 (WP_100936853.1, 382 aa)
- LpxK, Tetraacyldisaccharide-1-P 4'-kinase (Lipid A 4'-kinase) (COG1663; EC 2.7.1.130): GXP68_RS13690 (WP_185688144.1, 327 aa)
- KdsA, 3-deoxy-D-manno-octulosonic acid (KDO) 8-phosphate synthase (COG2877; EC 2.5.1.55): GXP68_RS09475 (WP_034790806.1, 284 aa)
- KdsB, CMP-2-keto-3-deoxyoctulosonic acid synthetase (COG1212; EC 2.7.7.38): GXP68_RS13670 (WP_034789211.1, 249 aa)
- KdtA, 3-deoxy-D-manno-octulosonic-acid transferase (COG1519; EC 2.4.99.12;EC 2.4.99.13): GXP68_RS20850 (WP_034794520.1, 425 aa)
- LpxP, Palmitoleoyl-ACP: Kdo2-lipid-IV acyltransferase (COG1560; EC 2.3.1.242): GXP68_RS07550 (WP_185689755.1, 310 aa), GXP68_RS18845 (WP_185688707.1, 307 aa)
